Organism: Eragrostis curvula
Source: MapMan bin assignment (PLAZA 5.0)

Genes assigned to this bin (3):
- EJB05_39717
- EJB05_39718
- EJB05_47536

MapMan bin: Secondary metabolism > phenolics > flavonoid biosynthesis > anthocyanidins > anthocyanidin reductase
Identifier: 9.2.2.10.3
Parent bin: Secondary metabolism > phenolics > flavonoid biosynthesis > anthocyanidins
